Spermidine biosynthesis in Garciella nitratireducens DSM 15102

Class: Amine and polyamine biosynthesis. Proteins placed by automatic annotation (unreviewed entries).

Sub-pathway: spermidine from putrescine
Step 1 of 1: spermidine synthase (EC 2.5.1.16). Genes: speE (SAMN02745973_00108, A0A1T4JUQ4)
  S-adenosyl 3-(methylsulfanyl)propylamine + putrescine = S-methyl-5'-thioadenosine + spermidine + H(+) [RHEA:12721]
